EMBL GEMs Arenimonas malthae CC JY 1: genome-scale metabolic model of Arenimonas malthae CC JY 1
Built automatically with CarveMe from the RefSeq genome (Machado et al. 2018, PMID 30192979).

The model has 1388 reactions, 1013 metabolites and 618 genes. Metabolites by compartment: cytosol 716, periplasm 170, extracellular space 127.
The model file names no subsystems; reactions are grouped by the subsystem or pathway that their identifiers have in BiGG, VMH, KEGG or MetaCyc, so a group may be only a fragment of its pathway.

Subsystems (reactions, genes):
- Exchange and demand reactions: 127, 0
- Glycerophospholipid metabolism: 120, 20
- Cell Envelope Biosynthesis: 116, 34
- Cofactor and Prosthetic Group Biosynthesis: 115, 96
- Transport, Inner Membrane: 103, 33
- Nucleotide Salvage Pathway: 87, 61
- Transport, Outer Membrane Porin: 61, 4
- Membrane Lipid Metabolism: 58, 32
- Alternate Carbon Metabolism: 40, 34
- Transport, extracellular: 35, 18
- Transport: 35, 32
- Inorganic Ion Transport and Metabolism: 31, 20
- Murein Recycling: 24, 14
- Arginine and proline metabolism: 24, 22
- Purine and Pyrimidine Biosynthesis: 21, 21
- Lipopolysaccharide Biosynthesis / Recycling: 21, 16
- Tyrosine, Tryptophan, and Phenylalanine Metabolism: 19, 20
- Lysine metabolism: 17, 8
- Methionine Metabolism: 17, 13
- Transport, Outer Membrane: 16, 13
- Histidine metabolism: 15, 14
- Reactions with no subsystem: 14, 6
- Glycolysis / Gluconeogenesis: 14, 16
- Cysteine Metabolism: 12, 13
- Threonine and Lysine Metabolism: 12, 11
- Murein Biosynthesis: 12, 9
- Citric Acid Cycle: 11, 13
- PHAs Metabolism: 10, 1
- Valine, leucine, and isoleucine metabolism: 10, 6
- Oxidative Phosphorylation: 10, 30
- Glycine and Serine Metabolism: 9, 6
- Folate Metabolism: 9, 7
- Pyruvate metabolism: 7, 5
- Nitrogen metabolism: 7, 6
- Alanine and Aspartate Metabolism: 7, 11
- Amino acids and related molecules: 7, 3
- Pentose phosphate pathway: 7, 4
- Anaplerotic Reactions: 7, 7
- Tyrosine metabolism: 6, 4
- Lipids: 6, 3
- 4 hydroxyphenylacetate catabolism: 5, 2
- Valine, leucine and isoleucine degradation: 5, 2
- Vitamins and Cofactor Biosynthesis: 5, 3
- NAD Metabolism: 5, 5
- Glutamate metabolism: 4, 6
- Methylglyoxal Metabolism: 4, 3
- Fatty Acid Degradation: 3, 3
- Butanoate metabolism: 3, 2
- Amino Acid Metabolism: 3, 3
- Fatty acid activation: 3, 1
- Carbohydrates and related molecules: 3, 2
- Glycine, serine, alanine, and threonine metabolism: 3, 4
- Fatty Acid Metabolism: 3, 0
- Aromatic Acid Breakdown: 2, 1
- Nucleotide Metabolism: 2, 2
- Nucleotides: 2, 3
- Purine synthesis: 2, 1
- TCA cycle: 2, 2
- Aromatic Compound degradation: 2, 0
- Membrane bioenergetics: 2, 1
- Pyrimidine metabolism: 2, 2
- Folate biosynthesis: 2, 1
- Riboflavin metabolism: 2, 2
- Galactose metabolism: 2, 0
- Biomass and maintenance functions: 2, 3
- Gluconeogenesis: 2, 1
- Respiration: 2, 2
- Aromatic Compounds Degradation, B Ketoadipate pathway: 1, 0
- Benzoate degradation: 1, 1
- Urea cycle and metabolism of amino groups: 1, 0
- Coenzymes and prosthetic groups: 1, 0
- IMP Biosynthesis: 1, 2
- Glycerolipid metabolism: 1, 1
- Ubiquinone Biosynthesis: 1, 1
- beta-Alanine metabolism: 1, 0
- Alternate Carbon and Nitrogen source, Amines and Polyamines Metabolism: 1, 0
- Other Amino Acid Metabolism: 1, 1
- Secondary transporters: 1, 0
- Glycine, serine and threonine metabolism: 1, 1
- Lysine biosynthesis: 1, 1
- Tetrahydrobiopterin: 1, 0
- Glutathione metabolism: 1, 2
- Terpenoid backbone biosynthesis: 1, 1
- Citrate cycle (TCA cycle): 1, 1
- Channel-type facilitator: 1, 5
- Fructose and mannose metabolism: 1, 1
- Polyprenyl Metabolism: 1, 1
- Inositol Metabolism: 1, 1
- Propanoate metabolism: 1, 1
- Other: 1, 0
- Central Metabolism: 1, 2
- Homogentisate Pathway: 1, 1
- Redox Metabolism: 1, 1
- Vitamin B6 metabolism: 1, 2
- Pyridoxine Metabolism: 1, 1
- SUCC transport: 1, 1
- Lipopolysaccharide biosynthesis: 1, 0
- Cofactor and Prosthetic Group Metabolism: 1, 4
- Nucleotides and nucleic acids: 1, 0

Biomass reaction Biomass reaction: 0.000215957 10-Formyltetrahydrofolate + 0.497466 L-Alanine + 0.000215957 S-Adenosyl-L-methionine + 0.286451 L-Arginine + 0.233442 L-Asparagine + 0.233442 L-Aspartate + 52.4155 ATP + 0.00504062 Calcium + 0.00504062 Chloride + 0.000557809 Coenzyme A + 9.68419e-05 Co2+ + 0.129292 CTP + 0.000686609 Cu2+ + 0.0886878 L-Cysteine + 0.0253397 DATP + 0.0261638 DCTP + 0.0261638 DGTP + 0.0253397 DTTP + 0.000215957 Flavin adenine dinucleotide oxidized + 0.00650293 Fe2+ + 0.00756142 Fe3+ + 0.254849 L-Glutamine + 0.254849 L-Glutamate + 0.59329 Glycine + 0.208303 GTP + 47.0666 H2O + 0.0917461 L-Histidine + 0.281354 L-Isoleucine + 0.189029 Potassium + 0.436303 L-Leucine + 0.332324 L-Lysine + 0.148832 L-Methionine + 0.00840103 Magnesium + 0.000215957 5,10-Methylenetetrahydrofolate + 0.000669178 Mn2+ + 9.68419e-05 Menaquinol 8 + 0.00177318 Nicotinamide adenine dinucleotide + 0.000432883 Nicotinamide adenine dinucleotide phosphate + 0.179414 L-Phenylalanine + 0.214074 L-Proline + 0.000215957 Pyridoxal 5'-phosphate + 0.000215957 Riboflavin + 0.208977 L-Serine + 0.004201 Sulfate + 0.000215957 5,6,7,8-Tetrahydrofolate + 0.000215957 Thiamine diphosphate + 0.245675 L-Threonine + 0.0550478 L-Tryptophan + 0.133541 L-Tyrosine + 0.0968419 Undecaprenyl-diphospho-N-acetylmuramoyl-(N-acetylglucosamine)-L-ala-D-glu-meso-2,6-diaminopimeloyl-D-ala-D-ala + 0.139553 UTP + 0.409798 L-Valine + 0.000330231 Zinc => 52.2462 ADP + 52.2462 H+ + 52.242 Phosphate + 0.749462 Diphosphate